Oxidative Phosphorylation in Conexibacter woesei DSM 14684
Subsystem of EMBL GEMs Conexibacter woesei DSM 14684, a genome-scale metabolic model of Conexibacter woesei DSM 14684. It holds 26 reactions and 32 genes.
The model file names no subsystems; reactions are grouped by the subsystem or pathway that their identifiers have in BiGG, VMH, KEGG or MetaCyc, so a group may be only a fragment of its pathway.

1. Cytochrome oxidase bd (ubiquinol-8: 2 protons) (CYTBD)
   2 H+ [cytosol] + 0.5 O2 [cytosol] + Ubiquinol-8 [cytosol] => H2O [cytosol] + Ubiquinone-8 [cytosol] + 2 H+ [extracellular space]
   Genes: WP_012936492.1 and WP_012936493.1 and WP_012936494.1 and WP_012936495.1

2. Cytochrome oxidase bd (plastocianine-8  2 protons) (periplasm) (CYTBDpp_1)
   0.5 O2 + Plastoquinol => H2O + Plastoquinone  (periplasm)

3. Formate dehydrogenase (quinone-8: 2 protons) (FDH2), EC 1.2.2.1
   Formate [cytosol] + 3 H+ [cytosol] + Ubiquinone-8 [cytosol] => CO2 [cytosol] + Ubiquinol-8 [cytosol] + 2 H+ [extracellular space]
   Genes: WP_012934037.1

4. Glucose dehydrogenase (ubiquinone-8 as acceptor) (periplasm) (GLCDpp)
   Ubiquinone-8 [cytosol] + D-Glucose [periplasm] + H2O [periplasm] => Ubiquinol-8 [cytosol] + D-Gluconate [periplasm] + H+ [periplasm]
   Genes: WP_012933019.1 or WP_081425612.1

5. Hydrogenase (ubiquinone-8: 2 protons) (HYD1)
   2 H+ [cytosol] + H2 [cytosol] + Ubiquinone-8 [cytosol] => Ubiquinol-8 [cytosol] + 2 H+ [extracellular space]
   Genes: WP_012934013.1 and WP_012934014.1

6. Hydrogenase (ubiquinone-8: 2 protons) (periplasm) (HYD1pp)
   2 H+ [cytosol] + H2 [cytosol] + Ubiquinone-8 [cytosol] => Ubiquinol-8 [cytosol] + 2 H+ [periplasm]
   Genes: WP_012934013.1 and WP_012934014.1

7. L-Lactate dehydrogenase (ubiquinone) (L_LACD2), EC 1.1.2.3
   L-Lactate + Ubiquinone-8 => Pyruvate + Ubiquinol-8  (cytosol)
   Genes: WP_012936279.1 and WP_012936280.1 and WP_012936281.1

8. Pyruvate oxidase (POX)
   H2O + Pyruvate + Ubiquinone-8 => Acetate + CO2 + Ubiquinol-8  (cytosol)
   Genes: WP_012935276.1

9. NADH dehydrogenase (ubiquinone-8 ) (NADH5)
   H+ + Nicotinamide adenine dinucleotide - reduced + Ubiquinone-8 => Nicotinamide adenine dinucleotide + Ubiquinol-8  (cytosol)
   Genes: WP_012932644.1

10. NADPH Quinone Reductase (Ubiquinone-8) (NADPHQR2)
   H+ + Nicotinamide adenine dinucleotide phosphate - reduced + Ubiquinone-8 => Nicotinamide adenine dinucleotide phosphate + Ubiquinol-8  (cytosol)
   Genes: WP_012932580.1 or WP_012933871.1 or WP_012935446.1

11. NAD transhydrogenase (NADTRHD), EC 1.6.1.3
   Nicotinamide adenine dinucleotide + Nicotinamide adenine dinucleotide phosphate - reduced => Nicotinamide adenine dinucleotide - reduced + Nicotinamide adenine dinucleotide phosphate  (cytosol)
   Genes: WP_012932035.1 and WP_012932036.1

12. Nitrate reductase (Ubiquinol-8) (NO3R1)
   2 H+ [cytosol] + Nitrate [cytosol] + Ubiquinol-8 [cytosol] => H2O [cytosol] + Nitrite [cytosol] + Ubiquinone-8 [cytosol] + 2 H+ [extracellular space]
   Genes: WP_012932967.1 and WP_012932968.1 and WP_012932969.1 and WP_012932970.1

13. QRr
   H+ + Nicotinamide adenine dinucleotide phosphate - reduced + Ubiquinone => Nicotinamide adenine dinucleotide phosphate + Ubiquinol  (cytosol)
   Genes: WP_012932271.1

14. Succinate dehydrogenase (irreversible) (SUCDi)
   Ubiquinone-8 + Succinate => Fumarate + Ubiquinol-8  (cytosol)
   Genes: WP_012936741.1 and WP_012936742.1

15. NAD(P) transhydrogenase (THD2), EC 1.6.1.1
   Nicotinamide adenine dinucleotide - reduced [cytosol] + Nicotinamide adenine dinucleotide phosphate [cytosol] + 2 H+ [extracellular space] => 2 H+ [cytosol] + Nicotinamide adenine dinucleotide [cytosol] + Nicotinamide adenine dinucleotide phosphate - reduced [cytosol]
   Genes: WP_012932035.1 and WP_012932036.1

16. NAD(P) transhydrogenase (periplasm) (THD2pp), EC 1.6.1.1
   Nicotinamide adenine dinucleotide - reduced [cytosol] + Nicotinamide adenine dinucleotide phosphate [cytosol] + 2 H+ [periplasm] => 2 H+ [cytosol] + Nicotinamide adenine dinucleotide [cytosol] + Nicotinamide adenine dinucleotide phosphate - reduced [cytosol]
   Genes: WP_012932035.1 and WP_012932036.1

17. Thioredoxin reductase (NADPH) (TRDR), EC 1.8.1.9
   H+ + Nicotinamide adenine dinucleotide phosphate - reduced + Oxidized thioredoxin => Nicotinamide adenine dinucleotide phosphate + Reduced thioredoxin  (cytosol)
   Genes: WP_012932140.1 or WP_012932141.1 or WP_012933391.1 or WP_012935517.1 or WP_012937334.1

18. Hydrogenase (menaquinone8: 2 protons) (periplasm) (HYD2pp)
   2 H+ [cytosol] + H2 [cytosol] + Menaquinone 8 [cytosol] => Menaquinol 8 [cytosol] + 2 H+ [periplasm]
   Genes: WP_012934013.1 and WP_012934014.1

19. Nitrate reductase (Menaquinol-8) (NO3R2)
   2 H+ [cytosol] + Menaquinol 8 [cytosol] + Nitrate [cytosol] => H2O [cytosol] + Menaquinone 8 [cytosol] + Nitrite [cytosol] + 2 H+ [extracellular space]
   Genes: WP_012932967.1 and WP_012932968.1 and WP_012932969.1 and WP_012932970.1

20. L-Lactate dehydrogenase (menaquinone) (L_LACD3), EC 1.1.2.3
   L-Lactate + Menaquinone 8 => Menaquinol 8 + Pyruvate  (cytosol)
   Genes: WP_012936279.1 and WP_012936280.1 and WP_012936281.1

21. NADH dehydrogenase (menaquinone-8 & 0 protons) (NADH10)
   H+ + Menaquinone 8 + Nicotinamide adenine dinucleotide - reduced => Menaquinol 8 + Nicotinamide adenine dinucleotide  (cytosol)
   Genes: WP_012932693.1

22. NADPH Quinone Reductase (Menaquinone-8) (NADPHQR3)
   H+ + Menaquinone 8 + Nicotinamide adenine dinucleotide phosphate - reduced => Menaquinol 8 + Nicotinamide adenine dinucleotide phosphate  (cytosol)
   Genes: WP_012932693.1 or WP_012935446.1

23. Hydrogenase (Demethylmenaquinone-8: 2 protons) (HYD3), EC 1.18.99.1
   2-Demethylmenaquinone 8 [cytosol] + 2 H+ [cytosol] + H2 [cytosol] => 2-Demethylmenaquinol 8 [cytosol] + 2 H+ [extracellular space]
   Genes: WP_012934013.1 and WP_012934014.1

24. Trimethylamine N-oxide reductase (demethylmenaquinol 8) (TMAOR2e)
   2-Demethylmenaquinol 8 [cytosol] + H+ [extracellular space] + Trimethylamine N-oxide [extracellular space] => 2-Demethylmenaquinone 8 [cytosol] + H2O [extracellular space] + Trimethylamine [extracellular space]

25. Hydrogenase (Demethylmenaquinone-8: 2 protons) (periplasm) (HYD3pp), EC 1.18.99.1
   2-Demethylmenaquinone 8 [cytosol] + 2 H+ [cytosol] + H2 [cytosol] => 2-Demethylmenaquinol 8 [cytosol] + 2 H+ [periplasm]
   Genes: WP_012934013.1 and WP_012934014.1

26. NADPH Quinone Reductase (2-Demethylmenaquinone-8) (NADPHQR4)
   2-Demethylmenaquinone 8 + H+ + Nicotinamide adenine dinucleotide phosphate - reduced => 2-Demethylmenaquinol 8 + Nicotinamide adenine dinucleotide phosphate  (cytosol)
   Genes: WP_012935446.1

Genes: WP_012936492.1, WP_012936493.1, WP_012936494.1, WP_012936495.1, WP_012934037.1, WP_012933019.1, WP_081425612.1, WP_012934013.1, WP_012934014.1, WP_012936279.1, WP_012936280.1, WP_012936281.1, WP_012932693.1, WP_012932644.1, WP_012932580.1, WP_012933871.1, WP_012935446.1, WP_012932035.1, WP_012932036.1, WP_012932967.1, WP_012932968.1, WP_012932969.1, WP_012932970.1, WP_012935276.1, WP_012932271.1, WP_012936741.1, WP_012936742.1, WP_012932140.1, WP_012932141.1, WP_012933391.1, WP_012935517.1, WP_012937334.1